# Protein biosynthesis > ribosome biogenesis > small ribosomal subunit (SSU) > SSU proteome > component RPS28

Organism: Asparagus officinalis
Source: MapMan bin assignment (PLAZA 5.0)

Genes assigned to this bin (2):
- evm.TU.AsparagusV1_03.1012.V1.1
- evm.TU.AsparagusV1_08.934.V1.1

Identifier: 17.1.3.1.30
Parent bin: Protein biosynthesis > ribosome biogenesis > small ribosomal subunit (SSU) > SSU proteome
